Organism: Volucribacter psittacicida. Proteins placed by automatic annotation (unreviewed entries).

Sub-pathway: L-leucine from 3-methyl-2-oxobutanoate
Step 1 of 4: 2-isopropylmalate synthase (EC 2.3.3.13). Genes: leuA (EV694_1046, A0A4R1FUX6)
  3-methyl-2-oxobutanoate + acetyl-CoA + H2O = (2S)-2-isopropylmalate + CoA + H(+) [RHEA:21524]
Step 2 of 4: 3-isopropylmalate dehydratase (EC 4.2.1.33). Genes: leuD (EV694_1049, A0A4R1FTN5), leuC (EV694_1048, A0A4V2PBT4)
  (2R,3S)-3-isopropylmalate = (2S)-2-isopropylmalate [RHEA:32287]
Step 3 of 4: 3-isopropylmalate dehydrogenase (EC 1.1.1.85). Genes: leuB (EV694_1047, A0A4R1FXW0)
  (2R,3S)-3-isopropylmalate + NAD(+) = 4-methyl-2-oxopentanoate + CO2 + NADH [RHEA:32271]
Step 4 of 4: branched-chain-amino-acid transaminase (EC 2.6.1.42). Genes: EV694_0579 (A0A4R1G610)
  L-isoleucine + 2-oxoglutarate = (S)-3-methyl-2-oxopentanoate + L-glutamate [RHEA:24801]
  L-valine + 2-oxoglutarate = 3-methyl-2-oxobutanoate + L-glutamate [RHEA:24813]
  L-leucine + 2-oxoglutarate = 4-methyl-2-oxopentanoate + L-glutamate [RHEA:18321]

Pathway: L-leucine biosynthesis (amino-acid biosynthesis) in Volucribacter psittacicida.
